A KEGG organism pathway
Organism: Fomitiporia mediterranea (Eukaryotes > Fungi > Basidiomycetes > Agaricomycetes)
Derived from the reference map by orthology, which does not show that the pathway is active here.

Reactions
1D-myo-Inositol 3-phosphate => myo-Inositol. 1D-myo-Inositol 3-phosphate + H2O <=> myo-Inositol + Orthophosphate (R01187, EC 3.1.3.25). Catalysed by myo-inositol-1(or 4)-monophosphatase: FOMMEDRAFT_120600, FOMMEDRAFT_154564.
myo-Inositol + CDP-diacylglycerol => 1-Phosphatidyl-D-myo-inositol. CDP-diacylglycerol + myo-Inositol <=> CMP + 1-Phosphatidyl-D-myo-inositol (R01802, EC 2.7.8.11). Catalysed by CDP-diacylglycerol--inositol 3-phosphatidyltransferase: FOMMEDRAFT_77609.
1-Phosphatidyl-D-myo-inositol => 1,2-Diacyl-sn-glycerol + Inositol 1-phosphate. 1-Phosphatidyl-D-myo-inositol + H2O <=> Inositol 1-phosphate + 1,2-Diacyl-sn-glycerol (R03332, EC 3.1.4.11). Catalysed by phosphatidylinositol phospholipase C, delta: FOMMEDRAFT_124022.
Inositol 1-phosphate => myo-Inositol. Inositol 1-phosphate + H2O <=> myo-Inositol + Orthophosphate (R01185, EC 3.1.3.25). Catalysed by myo-inositol-1(or 4)-monophosphatase: FOMMEDRAFT_120600, FOMMEDRAFT_154564.
Phosphatidate => CDP-diacylglycerol. CTP + Phosphatidate <=> Diphosphate + CDP-diacylglycerol (R01799, EC 2.7.7.41). Catalysed by phosphatidate cytidylyltransferase: FOMMEDRAFT_84356.
1-Phosphatidyl-D-myo-inositol => 1-Phosphatidyl-1D-myo-inositol 4-phosphate. ATP + 1-Phosphatidyl-D-myo-inositol <=> ADP + 1-Phosphatidyl-1D-myo-inositol 4-phosphate (R03361, EC 2.7.1.67). Catalysed by phosphatidylinositol 4-kinase A: FOMMEDRAFT_134792; phosphatidylinositol 4-kinase type 2: FOMMEDRAFT_156678; phosphatidylinositol 4-kinase B: FOMMEDRAFT_139331.
1-Phosphatidyl-1D-myo-inositol 4-phosphate => 1-Phosphatidyl-D-myo-inositol 4,5-bisphosphate. ATP + 1-Phosphatidyl-1D-myo-inositol 4-phosphate <=> ADP + 1-Phosphatidyl-D-myo-inositol 4,5-bisphosphate (R03469, EC 2.7.1.68). Catalysed by 1-phosphatidylinositol-4-phosphate 5-kinase: FOMMEDRAFT_98391.
1-Phosphatidyl-D-myo-inositol 4,5-bisphosphate => D-myo-Inositol 1,4,5-trisphosphate + 1,2-Diacyl-sn-glycerol. 1-Phosphatidyl-D-myo-inositol 4,5-bisphosphate + H2O <=> D-myo-Inositol 1,4,5-trisphosphate + 1,2-Diacyl-sn-glycerol (R03435, EC 3.1.4.11). Catalysed by phosphatidylinositol phospholipase C, delta: FOMMEDRAFT_124022.
myo-Inositol 4-phosphate => myo-Inositol. myo-Inositol 4-phosphate + H2O <=> myo-Inositol + Orthophosphate (R01186, EC 3.1.3.25). Catalysed by myo-inositol-1(or 4)-monophosphatase: FOMMEDRAFT_120600, FOMMEDRAFT_154564.
1D-myo-Inositol 1,3,4,6-tetrakisphosphate => 1D-myo-Inositol 1,3,4,5,6-pentakisphosphate. ATP + 1D-myo-Inositol 1,3,4,6-tetrakisphosphate <=> ADP + 1D-myo-Inositol 1,3,4,5,6-pentakisphosphate (R03478, EC 2.7.1.140). Catalysed by inositol-polyphosphate multikinase: FOMMEDRAFT_132556.
1D-myo-Inositol 1,3,4,5,6-pentakisphosphate => Phytic acid. Phytic acid + ADP <=> 1D-myo-Inositol 1,3,4,5,6-pentakisphosphate + ATP (R05202, EC 2.7.1.158). Catalysed by inositol-pentakisphosphate 2-kinase: FOMMEDRAFT_88227.
Phytic acid => 1-Diphosinositol pentakisphosphate. ATP + Phytic acid <=> ADP + 1-Diphosinositol pentakisphosphate (R05799, EC 2.7.4.24). Catalysed by inositol-hexakisphosphate/diphosphoinositol-pentakisphosphate 1-kinase: FOMMEDRAFT_125573.
1-Diphosinositol pentakisphosphate => 1D-myo-Inositol 1,5-bis(diphosphate) 2,3,4,6-tetrakisphosphate. ATP + 1-Diphosinositol pentakisphosphate <=> ADP + 1D-myo-Inositol 1,5-bis(diphosphate) 2,3,4,6-tetrakisphosphate (R10548, EC 2.7.4.21). Catalysed by inositol-hexakisphosphate 5-kinase: FOMMEDRAFT_141761.
Phytic acid => 5-PP-InsP5. ATP + Phytic acid <=> ADP + 5-PP-InsP5 (R09087, EC 2.7.4.21). Catalysed by inositol-hexakisphosphate 5-kinase: FOMMEDRAFT_141761.
5-PP-InsP5 => 1D-myo-Inositol 1,5-bis(diphosphate) 2,3,4,6-tetrakisphosphate. ATP + 5-PP-InsP5 <=> ADP + 1D-myo-Inositol 1,5-bis(diphosphate) 2,3,4,6-tetrakisphosphate (R08964, EC 2.7.4.24). Catalysed by inositol-hexakisphosphate/diphosphoinositol-pentakisphosphate 1-kinase: FOMMEDRAFT_125573.
1D-myo-Inositol 1,3,4,5-tetrakisphosphate => 1D-myo-Inositol 1,3,4,5,6-pentakisphosphate. ATP + 1D-myo-Inositol 1,3,4,5-tetrakisphosphate <=> ADP + 1D-myo-Inositol 1,3,4,5,6-pentakisphosphate (R10953, EC 2.7.1.151). Catalysed by inositol-polyphosphate multikinase: FOMMEDRAFT_132556.
D-myo-Inositol 1,4,5-trisphosphate => 1D-myo-Inositol 1,4,5,6-tetrakisphosphate. ATP + D-myo-Inositol 1,4,5-trisphosphate <=> ADP + 1D-myo-Inositol 1,4,5,6-tetrakisphosphate (R05800, EC 2.7.1.151). Catalysed by inositol-polyphosphate multikinase: FOMMEDRAFT_132556.
1D-myo-Inositol 1,4,5,6-tetrakisphosphate => 1D-myo-Inositol 1,3,4,5,6-pentakisphosphate. ATP + 1D-myo-Inositol 1,4,5,6-tetrakisphosphate <=> ADP + 1D-myo-Inositol 1,3,4,5,6-pentakisphosphate (R05801, EC 2.7.1.151). Catalysed by inositol-polyphosphate multikinase: FOMMEDRAFT_132556.
1-Phosphatidyl-D-myo-inositol 4,5-bisphosphate => 1-Phosphatidyl-1D-myo-inositol 4-phosphate. 1-Phosphatidyl-D-myo-inositol 4,5-bisphosphate + H2O <=> 1-Phosphatidyl-1D-myo-inositol 4-phosphate + Orthophosphate (R04404, EC 3.1.3.36). Catalysed by inositol polyphosphate 5-phosphatase INPP5B/F: FOMMEDRAFT_22059; synaptojanin: FOMMEDRAFT_148036.
1-Phosphatidyl-1D-myo-inositol 3-phosphate => 1-Phosphatidyl-D-myo-inositol. 1-Phosphatidyl-1D-myo-inositol 3-phosphate + H2O <=> 1-Phosphatidyl-D-myo-inositol + Orthophosphate (R03363, EC 3.1.3.67). Catalysed by phosphatidylinositol-3,4,5-trisphosphate 3-phosphatase and dual-specificity protein phosphatase PTEN: FOMMEDRAFT_152681.
1-Phosphatidyl-D-myo-inositol => 1-Phosphatidyl-1D-myo-inositol 3-phosphate. ATP + 1-Phosphatidyl-D-myo-inositol <=> ADP + 1-Phosphatidyl-1D-myo-inositol 3-phosphate (R03362, EC 2.7.1.137). Catalysed by phosphatidylinositol 3-kinase: FOMMEDRAFT_138537.
1-Phosphatidyl-1D-myo-inositol 3-phosphate => 1-Phosphatidyl-1D-myo-inositol 3,5-bisphosphate. ATP + 1-Phosphatidyl-1D-myo-inositol 3-phosphate <=> ADP + 1-Phosphatidyl-1D-myo-inositol 3,5-bisphosphate (R05802, EC 2.7.1.150). Catalysed by 1-phosphatidylinositol-3-phosphate 5-kinase: FOMMEDRAFT_105874.
1-Phosphatidyl-1D-myo-inositol 3,5-bisphosphate => 1-Phosphatidyl-1D-myo-inositol 5-phosphate. 1-Phosphatidyl-1D-myo-inositol 3,5-bisphosphate + H2O <=> 1-Phosphatidyl-1D-myo-inositol 5-phosphate + Orthophosphate (R10928, EC 3.1.3.95). Catalysed by myotubularin-related protein 6/7/8: FOMMEDRAFT_118876.
Phosphatidylinositol-3,4,5-trisphosphate => 1-Phosphatidyl-D-myo-inositol 4,5-bisphosphate. Phosphatidylinositol-3,4,5-trisphosphate + H2O <=> 1-Phosphatidyl-D-myo-inositol 4,5-bisphosphate + Orthophosphate (R04513, EC 3.1.3.67). Catalysed by phosphatidylinositol-3,4,5-trisphosphate 3-phosphatase and dual-specificity protein phosphatase PTEN: FOMMEDRAFT_152681.
Phosphatidylinositol-3,4,5-trisphosphate => 1-Phosphatidyl-1D-myo-inositol 3,4-bisphosphate. Phosphatidylinositol-3,4,5-trisphosphate + H2O <=> 1-Phosphatidyl-1D-myo-inositol 3,4-bisphosphate + Orthophosphate (R09827, EC 3.1.3.36). Catalysed by inositol polyphosphate 5-phosphatase INPP5B/F: FOMMEDRAFT_22059; synaptojanin: FOMMEDRAFT_148036.
1-Phosphatidyl-1D-myo-inositol 4-phosphate => 1,2-Diacyl-sn-glycerol + 1D-myo-Inositol 1,4-bisphosphate. 1-Phosphatidyl-1D-myo-inositol 4-phosphate + H2O <=> 1D-myo-Inositol 1,4-bisphosphate + 1,2-Diacyl-sn-glycerol (R10952, EC 3.1.4.11). Catalysed by phosphatidylinositol phospholipase C, delta: FOMMEDRAFT_124022.
1-Phosphatidyl-1D-myo-inositol 4-phosphate => 1-Phosphatidyl-D-myo-inositol. 1-Phosphatidyl-1D-myo-inositol 4-phosphate + H2O <=> 1-Phosphatidyl-D-myo-inositol + Orthophosphate (R11680, EC 3.1.3.-). Catalysed by phosphatidylinositol 4-phosphatase: FOMMEDRAFT_83474; phosphatidylinositol 4-phosphatase: FOMMEDRAFT_139037.
1-Phosphatidyl-D-myo-inositol => 1-Phosphatidyl-1D-myo-inositol 5-phosphate. ATP + 1-Phosphatidyl-D-myo-inositol <=> ADP + 1-Phosphatidyl-1D-myo-inositol 5-phosphate (R10951, EC 2.7.1.150). Catalysed by 1-phosphatidylinositol-3-phosphate 5-kinase: FOMMEDRAFT_105874.

Other genes on the map
FOMMEDRAFT_171362: hypothetical protein [K02677; EC 2.7.11.13]
FOMMEDRAFT_131228: calmodulin-A [K02183]
FOMMEDRAFT_29313: myosin regulatory light chain cdc4 [K02183]

Compounds on the reference map, across all species
Calcium cation; myo-Inositol; CDP-diacylglycerol; Phosphatidate; 1,2-Diacyl-sn-glycerol; Inositol 1-phosphate; 1-Phosphatidyl-D-myo-inositol; Phytic acid; 1D-myo-Inositol 1,4-bisphosphate; 1D-myo-Inositol 1,3,4-trisphosphate; D-myo-Inositol 1,4,5-trisphosphate; 1D-myo-Inositol 1,3,4,5-tetrakisphosphate; 1-Phosphatidyl-1D-myo-inositol 4-phosphate; 1D-myo-Inositol 1,3,4,5,6-pentakisphosphate; myo-Inositol 4-phosphate; 1D-myo-Inositol 3-phosphate; D-myo-Inositol 1,3-bisphosphate; D-myo-Inositol 3,4-bisphosphate; 1D-myo-Inositol 1,3,4,6-tetrakisphosphate; 1-Phosphatidyl-1D-myo-inositol 3-phosphate; 1-Phosphatidyl-D-myo-inositol 4,5-bisphosphate; Phosphatidylinositol-3,4,5-trisphosphate; 1-Diphosinositol pentakisphosphate; 5-PP-InsP5; 1-Phosphatidyl-1D-myo-inositol 3,4-bisphosphate; 1D-myo-Inositol 1,4,5,6-tetrakisphosphate; 1-Phosphatidyl-1D-myo-inositol 3,5-bisphosphate; 1-Phosphatidyl-1D-myo-inositol 5-phosphate; 1D-myo-Inositol 1,5-bis(diphosphate) 2,3,4,6-tetrakisphosphate

Name of this pathway: Phosphatidylinositol signaling system - Fomitiporia mediterranea
KEGG pathway fme04070
Class: Environmental Information Processing > Signal transduction

Related pathways
Endocytosis
